Organism: Galdieria sulphuraria

Inferred computationally, by protein orthology, from the curated rice pathway; names of forms and residue numbers follow that pathway's proteins.

Steps:

Step 1. Formation of L-Gln from L-Glu in cytosol
Inputs: NH3 + ATP + L-Glu
Outputs: ADP + L-Gln + Pi
Takes place in: cytosol
Catalyst: Gasu_37790, glutamine synthetase activity (EC 6.3.1.2)
Where:
  L-Glu = L-glutamate(1-)
  L-Gln = L-glutamine zwitterion
Leads on, in another pathway, to: L-glutamine+2-oxaloglutarate+ 2 reduced ferredoxins->2 L-glutamate+2 oxidized ferredoxins

Participating genes (1): Gasu_37790

Pathway: Glutamine biosynthesis I
Plant Reactome R-GSU-1119293; GO: L-glutamine biosynthetic process (GO:1901704)

Parent pathway: Amino acid biosynthesis